AGORA2 Enterococcus faecalis ERR2230123: Butanoate metabolism
Organism: Enterococcus faecalis ERR2230123
3 reactions and 2 genes.

- (S)-2-Acetolactate + H+ => (R)-Acetoin + CO2 in the cytosol. acetolactate decarboxylase (EC 4.1.1.5), encoded by ERR2230123.contigs.RAST.CDS.1965. MetaNetX MNXR79588.
- (R)-Acetoin + CoA + NAD+ <=> Acetaldehyde + Acetyl-CoA + H+ + NADH in the cytosol. acetoin dehydrogenase complex (EC 2.3.1.190), no gene assigned. MetaNetX MNXR9077.
- ATP + Butyrate <=> ADP + Butanoyl phosphate in the cytosol. Butyrate kinase, reversible (EC 2.7.2.7), encoded by ERR2230123.contigs.RAST.CDS.2139. MetaNetX MNXR6040.

Genes: ERR2230123.contigs.RAST.CDS.1965, ERR2230123.contigs.RAST.CDS.2139